XMP biosynthesis via de novo pathway in Photorhabdus thracensis

Class: Purine metabolism. Proteins placed by automatic annotation (unreviewed entries).

Sub-pathway: XMP from IMP
Step 1 of 1: IMP dehydrogenase (EC 1.1.1.205). Genes: guaB (VY86_17960, A0A0F7LVJ1)
  IMP + NAD(+) + H2O = XMP + NADH + H(+) [RHEA:11708]
